Pathway: Basal transcription factors - Sulfuracidifex tepidarius
KEGG pathway step03022
Organism: Sulfuracidifex tepidarius (Prokaryotes > Archaea > Thermoproteota > Sulfuracidifex)
The steps and any description are KEGG's general ones. This genome's genes are matched to them by orthology.
Class: Genetic Information Processing > Transcription

[Genes]
IC006_1153: Transcription initiation factor IIB [K03124]
IC006_1540: Transcription initiation factor IIB [K03124]
IC006_1159: TATA-box-binding protein [K03120]
IC006_1762: Transcription factor E [K03136]
IC006_1585: ATP-dependent DNA helicase [K10844; EC 5.6.2.3]
